EMBL GEMs Sphingomonas astaxanthinifaciens DSM 22298: genome-scale metabolic model of Sphingomonas astaxanthinifaciens DSM 22298
Built automatically with CarveMe from the RefSeq genome (Machado et al. 2018, PMID 30192979).

The model has 1315 reactions, 1000 metabolites and 528 genes. Metabolites by compartment: cytosol 734, periplasm 153, extracellular space 113.
The model file names no subsystems; reactions are grouped by the subsystem or pathway that their identifiers have in BiGG, VMH, KEGG or MetaCyc, so a group may be only a fragment of its pathway.

Subsystems (reactions, genes):
- Cell Envelope Biosynthesis: 118, 42
- Exchange and demand reactions: 115, 0
- Cofactor and Prosthetic Group Biosynthesis: 111, 81
- Glycerophospholipid metabolism: 109, 15
- Transport, Inner Membrane: 82, 19
- Nucleotide Salvage Pathway: 65, 32
- Alternate Carbon Metabolism: 62, 39
- Membrane Lipid Metabolism: 53, 25
- Transport: 44, 13
- Transport, Outer Membrane Porin: 40, 1
- Transport, extracellular: 29, 11
- Arginine and proline metabolism: 29, 24
- Inorganic Ion Transport and Metabolism: 28, 20
- Murein Recycling: 25, 16
- Reactions with no subsystem: 22, 11
- Purine and Pyrimidine Biosynthesis: 21, 20
- Tyrosine, Tryptophan, and Phenylalanine Metabolism: 19, 16
- PHAs Metabolism: 18, 2
- Valine, leucine, and isoleucine metabolism: 18, 9
- Glycolysis / Gluconeogenesis: 16, 16
- Transport, Outer Membrane: 15, 4
- Histidine metabolism: 14, 13
- Cysteine Metabolism: 13, 19
- Threonine and Lysine Metabolism: 12, 15
- Murein Biosynthesis: 12, 7
- Oxidative Phosphorylation: 11, 18
- Pentose phosphate pathway: 11, 9
- Citric Acid Cycle: 10, 9
- Folate Metabolism: 10, 5
- Methionine Metabolism: 9, 9
- Pyruvate metabolism: 8, 6
- Amino acids and related molecules: 8, 5
- Glycine and Serine Metabolism: 8, 7
- Vitamins and Cofactor Biosynthesis: 6, 4
- Alanine and Aspartate Metabolism: 6, 7
- Lysine metabolism: 6, 6
- Anaplerotic Reactions: 6, 7
- Nitrogen metabolism: 5, 3
- Carbohydrates and related molecules: 5, 1
- Methylglyoxal Metabolism: 5, 6
- Tyrosine metabolism: 4, 4
- Lipids: 4, 3
- Nucleotides: 4, 3
- Redox Metabolism: 4, 2
- Fatty Acid Metabolism: 4, 0
- Fatty acid activation: 4, 4
- NAD Metabolism: 4, 2
- Fatty Acid Degradation: 3, 4
- Butanoate metabolism: 3, 1
- TCA cycle: 3, 2
- Amino Acid Metabolism: 3, 3
- Sulfur metabolism: 3, 1
- Polyprenyl Metabolism: 3, 2
- Glutamate metabolism: 3, 4
- Nucleotide Metabolism: 2, 2
- 1 2 Propanediol Catabolism: 2, 1
- Starch and sucrose metabolism: 2, 2
- Aromatic Compound degradation: 2, 0
- Other Amino Acid Metabolism: 2, 2
- Pyrimidine metabolism: 2, 1
- Riboflavin metabolism: 2, 3
- Galactose metabolism: 2, 0
- Glyoxylate and dicarboxylate metabolism: 2, 0
- Central Metabolism: 2, 2
- Propanoate metabolism: 2, 2
- Mannitol Metabolism: 2, 1
- Biomass and maintenance functions: 2, 2
- Nucleotides and nucleic acids: 2, 4
- Pentose and glucuronate interconversions: 2, 0
- Glycine, serine, alanine, and threonine metabolism: 2, 2
- Benzoate degradation: 1, 1
- Coenzymes and prosthetic groups: 1, 1
- Purine metabolism (De novo): 1, 2
- IMP Biosynthesis: 1, 2
- Alternate Carbon and Nitrogen source, Amines and Polyamines Metabolism: 1, 0
- Cellulose Metabolism: 1, 0
- Purine metabolism: 1, 0
- Phenylacetyl-CoA pathway: 1, 3
- Valine, leucine and isoleucine degradation: 1, 0
- Respiratory chain: 1, 2
- Membrane Metabolism: 1, 0
- Calvin cycle/Pentose phosphate pathway: 1, 1
- Anaplerotic Pathway: 1, 0
- Laminarine Metabolism: 1, 1
- Glycine, serine and threonine metabolism: 1, 0
- Fructose and mannose metabolism: 1, 1
- Inositol phosphate metabolism: 1, 0
- Inositol Metabolism: 1, 1
- Other: 1, 0
- Glutathione metabolism: 1, 2
- Phenylalanine metabolism: 1, 5
- Respiration: 1, 1
- PEP-dependent transporter: 1, 0
- Cofactor Metabolism: 1, 1
- Oxidoreduction of electron transfer metabolites: 1, 1
- SUC transport: 1, 0
- Lipopolysaccharide biosynthesis: 1, 1
- Cofactor and Prosthetic Group Metabolism: 1, 2
- ATP-driven transport: 1, 0
- Aminosugar metabolism: 1, 1

Biomass reaction Biomass reaction: 0.000215957 10-Formyltetrahydrofolate + 0.497466 L-Alanine + 0.000215957 S-Adenosyl-L-methionine + 0.286451 L-Arginine + 0.233442 L-Asparagine + 0.233442 L-Aspartate + 52.4155 ATP + 0.00504062 Calcium + 0.00504062 Chloride + 0.000557809 Coenzyme A + 9.68419e-05 Co2+ + 0.129292 CTP + 0.000686609 Cu2+ + 0.0886878 L-Cysteine + 0.0253397 DATP + 0.0261638 DCTP + 0.0261638 DGTP + 0.0253397 DTTP + 0.000215957 Flavin adenine dinucleotide oxidized + 0.00650293 Fe2+ + 0.00756142 Fe3+ + 0.254849 L-Glutamine + 0.254849 L-Glutamate + 0.59329 Glycine + 0.208303 GTP + 47.0666 H2O + 0.0917461 L-Histidine + 0.281354 L-Isoleucine + 0.189029 Potassium + 0.436303 L-Leucine + 0.332324 L-Lysine + 0.148832 L-Methionine + 0.00840103 Magnesium + 0.000215957 5,10-Methylenetetrahydrofolate + 0.000669178 Mn2+ + 9.68419e-05 Menaquinol 8 + 0.00177318 Nicotinamide adenine dinucleotide + 0.000432883 Nicotinamide adenine dinucleotide phosphate + 0.179414 L-Phenylalanine + 0.214074 L-Proline + 0.000215957 Pyridoxal 5'-phosphate + 0.000215957 Riboflavin + 0.208977 L-Serine + 0.004201 Sulfate + 0.000215957 5,6,7,8-Tetrahydrofolate + 0.000215957 Thiamine diphosphate + 0.245675 L-Threonine + 0.0550478 L-Tryptophan + 0.133541 L-Tyrosine + 0.0968419 Undecaprenyl-diphospho-N-acetylmuramoyl-(N-acetylglucosamine)-L-ala-D-glu-meso-2,6-diaminopimeloyl-D-ala-D-ala + 0.139553 UTP + 0.409798 L-Valine + 0.000330231 Zinc => 52.2462 ADP + 52.2462 H+ + 52.242 Phosphate + 0.749462 Diphosphate